A KEGG organism pathway
Organism: Campylobacter devanensis (Prokaryotes > Bacteria > Campylobacterota > Campylobacter)
Derived from the reference map by orthology, which does not show that the pathway is active here.

## Reaction sequence 1
1) L-Glutamate => L-Glutamyl-tRNA(Glu). tRNA(Glu) + L-Glutamate + ATP <=> L-Glutamyl-tRNA(Glu) + Diphosphate + AMP (R05578, EC 6.1.1.17). Catalysed by glutamyl-tRNA synthetase: gltX2 (CIGN_0281).
2) L-Glutamyl-tRNA(Glu) => (S)-4-Amino-5-oxopentanoate. L-Glutamyl-tRNA(Glu) + NADPH + H+ <=> (S)-4-Amino-5-oxopentanoate + tRNA(Glu) + NADP+ (R04109, EC 1.2.1.70). Catalysed by glutamyl-tRNA reductase: hemA (CIGN_0641).
3) (S)-4-Amino-5-oxopentanoate => 5-Aminolevulinate. 5-Aminolevulinate <=> (S)-4-Amino-5-oxopentanoate (R02272, EC 5.4.3.8). Catalysed by glutamate-1-semialdehyde 2,1-aminomutase: hemL (CIGN_0690).
4) 5-Aminolevulinate => Porphobilinogen. 2 5-Aminolevulinate <=> Porphobilinogen + 2 H2O (R00036, EC 4.2.1.24). Catalysed by porphobilinogen synthase: hemB (CIGN_0034).
5) Porphobilinogen => Hydroxymethylbilane. 4 Porphobilinogen + H2O <=> Hydroxymethylbilane + 4 Ammonia (R00084, EC 2.5.1.61). Catalysed by hydroxymethylbilane synthase: hemC (CIGN_0644).
6) Hydroxymethylbilane => Uroporphyrinogen III. Hydroxymethylbilane <=> Uroporphyrinogen III + H2O (R03165, EC 4.2.1.75). Catalysed by uroporphyrinogen-III synthase: hemD (CIGN_0550).
7) Uroporphyrinogen III => Coproporphyrinogen III. Uroporphyrinogen III <=> Coproporphyrinogen III + 4 CO2 (R03197, EC 4.1.1.37). Catalysed by uroporphyrinogen decarboxylase: hemE (CIGN_1419).
8) Coproporphyrinogen III => Protoporphyrinogen IX. Coproporphyrinogen III + 2 S-Adenosyl-L-methionine <=> Protoporphyrinogen IX + 2 CO2 + 2 L-Methionine + 2 5'-Deoxyadenosine (R06895, EC 1.3.98.3). Catalysed by oxygen-independent coproporphyrinogen III oxidase: hemN1 (CIGN_0031).
9) Protoporphyrinogen IX => Protoporphyrin. Protoporphyrinogen IX + 3 Acceptor <=> Protoporphyrin + 3 Reduced acceptor (R12605, EC 1.3.99.-). Catalysed by protoporphyrinogen IX oxidase: CIGN_0251.
10) Protoporphyrin => Heme. Protoporphyrin + Fe2+ <=> Heme + 2 H+ (R00310, EC 4.98.1.1). Catalysed by protoporphyrin/coproporphyrin ferrochelatase: hemH (CIGN_1105).

## Further reactions
- Coproporphyrin III => Fe-coproporphyrin III. Fe-coproporphyrin III + 2 H+ <=> Coproporphyrin III + Fe2+ (R11329, EC 4.99.1.9). Catalysed by protoporphyrin/coproporphyrin ferrochelatase: hemH.
- Uroporphyrinogen I => Coproporphyrinogen I. Uroporphyrinogen I <=> Coproporphyrinogen I + 4 CO2 (R04972, EC 4.1.1.37). Catalysed by uroporphyrinogen decarboxylase: hemE.

This pathway is Porphyrin metabolism - Campylobacter devanensis.
KEGG pathway cdev00860
Class: Metabolism > Metabolism of cofactors and vitamins

Porphyrins are a group of chemical compounds with the backbone ring structure consisting of four linked pyrrole units. Metal complexes of porphyrins, as well as those of corrinoids with the one-carbon shorter ring structure, play important biological roles. They include iron-containing heme, magnesium-containing chlorophyll, nickel-containing coenzyme F430 and cobalt-containing cobamide (such as vitamin B12 coenzyme) as shown in this map.

## Modules complete in this genome
- Heme biosynthesis, plants and bacteria, glutamate => heme (M00121)
